A KEGG organism pathway
Organism: Marinomonas posidonica (Prokaryotes > Bacteria > other Gammaproteobacteria > Marinomonas)
Derived from the reference map by orthology, which does not show that the pathway is active here.
Only part of this genome's gene assignments is listed here.

[Reactions]
- (Indol-3-yl)acetamide => Indole-3-acetate. (Indol-3-yl)acetamide + H2O <=> Indole-3-acetate + Ammonia (R03096, EC 3.5.1.4). Catalysed by amidase: Mar181_3105.
- 2-Oxoadipate => Glutaryl-CoA. 2-Oxoadipate + CoA + NAD+ <=> Glutaryl-CoA + CO2 + NADH + H+ (R01933, EC 1.2.1.-). Catalysed by 2-oxoglutarate dehydrogenase E2 component (dihydrolipoamide succinyltransferase): Mar181_1269.
- Crotonoyl-CoA => (S)-3-Hydroxybutanoyl-CoA. (S)-3-Hydroxybutanoyl-CoA <=> Crotonoyl-CoA + H2O (R03026, EC 4.2.1.17). Catalysed by 3-hydroxyacyl-CoA dehydrogenase / enoyl-CoA hydratase / 3-hydroxybutyryl-CoA epimerase / enoyl-CoA isomerase: Mar181_2192.
- (S)-3-Hydroxybutanoyl-CoA => Acetoacetyl-CoA. (S)-3-Hydroxybutanoyl-CoA + NAD+ <=> Acetoacetyl-CoA + NADH + H+ (R01975, EC 1.1.1.35). Catalysed by 3-hydroxyacyl-CoA dehydrogenase / enoyl-CoA hydratase / 3-hydroxybutyryl-CoA epimerase / enoyl-CoA isomerase: Mar181_2192.
- Acetoacetyl-CoA => Acetyl-CoA. 2 Acetyl-CoA <=> CoA + Acetoacetyl-CoA (R00238, EC 2.3.1.9). Catalysed by acetyl-CoA C-acetyltransferase: Mar181_1011.

This pathway is Tryptophan metabolism - Marinomonas posidonica.
KEGG pathway mpc00380
Class: Metabolism > Amino acid metabolism
